Pectin degradation in Daedalea quercina L-15889

Class: Glycan metabolism. Proteins placed by automatic annotation (unreviewed entries).

Other members. Genes: DAEQUDRAFT_745479 (A0A165Q1T4)
